# Lipid metabolism > fatty acid biosynthesis > plastidial fatty acid synthase (ptFAS) system > hydroxyacyl-ACP dehydratase (ptHD)

Organism: Daucus carota
Source: MapMan bin assignment (PLAZA 5.0)

Genes assigned to this bin (1):
- DCAR_021850

Identifier: 5.1.4.3
Parent bin: Lipid metabolism > fatty acid biosynthesis > plastidial fatty acid synthase (ptFAS) system
